Organism: Ananas comosus
Source: MapMan bin assignment (PLAZA 5.0)

Methyltransferase (1):
LOC109712622

Regulatory cofactor (1):
- Aco016212

Chromomethylase (2):
Aco015994 LOC109720935

ASI1-AIPP1-EDM2 silencing regulator complex (5):
Aco000808, Aco006139, LOC109706917, LOC109720112, LOC109722798

BRAT1-BRP1 anti-silencing regulator complex (2):
- LOC109710928 (ATPase family AAA domain-containing protein At1g05910)
- LOC109722147 (uncharacterized LOC109722147)

MapMan bin: Chromatin organisation > DNA methylation > RNA-independent DNA methylation
Identifier: 12.5.2
Parent bin: Chromatin organisation > DNA methylation
Child terms with annotated genes: Chromatin organisation > DNA methylation > RNA-independent DNA methylation > DNA methyltransferase (MET) (1); Chromatin organisation > DNA methylation > RNA-independent DNA methylation > regulatory cofactor (ORTH/VIM) (1); Chromatin organisation > DNA methylation > RNA-independent DNA methylation > DNA chromomethylase (CMT) (2); Chromatin organisation > DNA methylation > RNA-independent DNA methylation > ASI1-AIPP1-EDM2 chromatin silencing regulator complex (5); Chromatin organisation > DNA methylation > RNA-independent DNA methylation > BRAT1-BRP1 anti-silencing regulator complex (2)
